# Cell cycle organisation > mitosis and meiosis > sister chromatid separation > cohesin regulator complex > mitotic-specific Kleisin-type component SCC1

Organism: Cardamine hirsuta
Source: MapMan bin assignment (PLAZA 5.0)

Genes assigned to this bin (3):
- CARHR169950
- CARHR197040
- CARHR213690

Identifier: 13.3.4.1.3
Parent bin: Cell cycle organisation > mitosis and meiosis > sister chromatid separation > cohesin regulator complex
